# Solute transport > channels > chloride anion channel (VCCN)

Organism: Asparagus officinalis
Source: MapMan bin assignment (PLAZA 5.0)

Genes assigned to this bin (1):
- evm.TU.AsparagusV1_10.1521.V1.1

Identifier: 24.3.8
Parent bin: Solute transport > channels
